Fructose and mannose metabolism - Dechloromonas denitrificans
KEGG pathway dden00051
Organism: Dechloromonas denitrificans (Prokaryotes > Bacteria > Betaproteobacteria > Dechloromonas)
Projected from a reference pathway through KEGG orthologs, so not all of it need apply to this organism.
Class: Metabolism > Carbohydrate metabolism

GDP-Man biosynthesis, Fru-6P => GDP-Man (module M01000, complete in this genome)
Step 1: D-Fructose 6-phosphate <=> D-Mannose 6-phosphate. D-Mannose 6-phosphate <=> D-Fructose 6-phosphate (R00772, EC 5.3.1.8). Catalysed by mannose-1-phosphate guanylyltransferase / mannose-6-phosphate isomerase: KI615_12465.
Step 2: D-Mannose 6-phosphate <=> D-Mannose 1-phosphate (R01818, EC 5.4.2.8). Catalysed by phosphomannomutase / phosphoglucomutase: KI615_06160.
Step 3: D-Mannose 1-phosphate => GDP-mannose. GTP + D-Mannose 1-phosphate <=> Diphosphate + GDP-mannose (R00885, EC 2.7.7.13). Catalysed by mannose-1-phosphate guanylyltransferase / mannose-6-phosphate isomerase: KI615_12465.

GDP-L-Fuc biosynthesis, GDP-Man => GDP-L-Fuc (module M01016, complete in this genome)
Step 1: GDP-mannose => GDP-4-dehydro-6-deoxy-D-mannose. GDP-mannose <=> GDP-4-dehydro-6-deoxy-D-mannose + H2O (R00888, EC 4.2.1.47). Catalysed by GDPmannose 4,6-dehydratase: gmd (KI615_14910).
Step 2: GDP-4-dehydro-6-deoxy-D-mannose => GDP-L-fucose. GDP-L-fucose + NADP+ <=> GDP-4-dehydro-6-deoxy-D-mannose + NADPH + H+ (R05692, EC 1.1.1.271). Catalysed by GDP-L-fucose synthase: KI615_14915.

Further reactions
* D-Fructose => D-Fructose 6-phosphate. ATP + D-Fructose <=> ADP + D-Fructose 6-phosphate (R00760, EC 2.7.1.4). Catalysed by fructokinase: KI615_00225.
* D-Fructose 6-phosphate => D-Fructose 1,6-bisphosphate. ATP + D-Fructose 6-phosphate <=> ADP + D-Fructose 1,6-bisphosphate (R00756, EC 2.7.1.11). Catalysed by ATP-dependent phosphofructokinase / diphosphate-dependent phosphofructokinase: KI615_06535.
* D-Fructose 1,6-bisphosphate => D-Fructose 6-phosphate. D-Fructose 1,6-bisphosphate + H2O <=> D-Fructose 6-phosphate + Orthophosphate (R00762, EC 3.1.3.11). Catalysed by fructose-1,6-bisphosphatase I / sedoheptulose-1,7-bisphosphatase: KI615_19225; fructose-1,6-bisphosphatase I: KI615_19150.
* D-Fructose 6-phosphate <=> D-Fructose 1,6-bisphosphate. Diphosphate + D-Fructose 6-phosphate <=> Orthophosphate + D-Fructose 1,6-bisphosphate (R00764, EC 2.7.1.90). Catalysed by ATP-dependent phosphofructokinase / diphosphate-dependent phosphofructokinase: KI615_06535.
* D-Fructose 1,6-bisphosphate <=> D-Glyceraldehyde 3-phosphate. D-Fructose 1,6-bisphosphate <=> Glycerone phosphate + D-Glyceraldehyde 3-phosphate (R01068, EC 4.1.2.13). Catalysed by fructose-bisphosphate aldolase, class II: fba (KI615_19190), fba (KI615_19205).
* D-Glyceraldehyde 3-phosphate <=> Glycerone phosphate (R01015, EC 5.3.1.1). Catalysed by triosephosphate isomerase (TIM): tpiA (KI615_17195).
* D-Fructose 1-phosphate <=> Glycerone phosphate + D-Glyceraldehyde (R02568, EC 4.1.2.13). Catalysed by fructose-bisphosphate aldolase, class II: fba.
* D-Mannose => D-Mannose 6-phosphate. Protein N(pi)-phospho-L-histidine + D-Mannose <=> Protein histidine + D-Mannose 6-phosphate (R02630, EC 2.7.1.191). Catalysed by mannose PTS system EIIA component: KI615_21160.
* L-Fuculose 1-phosphate => (S)-Lactaldehyde + Glycerone phosphate. L-Fuculose 1-phosphate <=> Glycerone phosphate + (S)-Lactaldehyde (R02262, EC 4.1.2.17). Catalysed by L-fuculose-phosphate aldolase: KI615_06000.

Modules complete in this genome
* GDP-L-Fuc biosynthesis, GDP-Man => GDP-L-Fuc (M01016)
* GDP-Man biosynthesis, Fru-6P => GDP-Man (M01000)
